A6J3M3
Organism: Rattus norvegicus (translated from human by orthology)
Evidence: text mining, prediction, high-throughput screens or automatic expansion of pathway diagrams; not curated as such by hand
Identifier: A6J3M3

Text-mined or predicted regulation:
- Transcription factors without a cited paper, each regulates transcription of A6J3M3: A0A8I5ZMQ8, Egr1, Prdm14 [PAZAR, DoRothEA confidence D]